Organism: Mus musculus (translated from human by orthology)
Modification: phosphorylation
Evidence: text mining, prediction, high-throughput screens or automatic expansion of pathway diagrams; not curated as such by hand; the effect may be indirect

Proteins and sites reported downstream:
- Pak2: Thr402 [REACH; PMID 25979836]

Upstream protein: Sct
Protein name: Secretin